Pentose and glucuronate interconversions in Pseudorhizobium pelagicum R1 200B4
Subsystem of EMBL GEMs Pseudorhizobium pelagicum R1 200B4, a genome-scale metabolic model of Pseudorhizobium pelagicum R1 200B4. It holds 3 reactions and 3 genes.
The model file names no subsystems; reactions are grouped by the subsystem or pathway that their identifiers have in BiGG, VMH, KEGG or MetaCyc, so a group may be only a fragment of its pathway.

1. Ribitol transport in via proton symporter (Rbtt2)
   H+ [extracellular space] + Ribitol [extracellular space] → H+ [cytosol] + Ribitol [cytosol]

2. Ribitol dehydrogenase (RBTDG), EC 1.1.1.56
   NAD+ + Ribitol ⇌ H+ + NADH + D-Ribulose  (cytosol)
   Genes: WP_037169761.1

3. RBK Dr (RBK_Dr), EC 2.7.1.16, 2.7.1.47
   ATP + D-Ribulose → ADP + H+ + D-Ribulose 5-phosphate  (cytosol)
   Genes: WP_037169397.1 or WP_037169760.1